Organism: Halococcus saccharolyticus DSM 5350. Proteins placed by automatic annotation (unreviewed entries).

Sub-pathway: L-glutamate from L-proline
Step 1 of 2: proline dehydrogenase (EC 1.5.5.2). Genes: C449_17232 (M0M9M2)
  L-proline + a quinone = (S)-1-pyrroline-5-carboxylate + a quinol + H(+) [RHEA:23784]

Pathway: L-proline degradation into L-glutamate (amino-acid degradation) in Halococcus saccharolyticus DSM 5350.
